Chlorocyclohexane and chlorobenzene degradation - Proteiniphilum propionicum
KEGG pathway proj00361
Organism: Proteiniphilum propionicum (Prokaryotes > Bacteria > Bacteroidota > Proteiniphilum)
The steps and any description are KEGG's general ones. This genome's genes are matched to them by orthology.
Only part of this genome's gene assignments is listed here.
Class: Metabolism > Xenobiotics biodegradation and metabolism

## Reactions
- Chloroacetic acid => Glycolate. Chloroacetic acid + H2O <=> Glycolate + Hydrochloric acid (R05287, EC 3.8.1.2). Catalysed by 2-haloacid dehalogenase: KDN43_01005.
